# Carbohydrate metabolism

Organism: Chlamydomonas reinhardtii
Source: MapMan bin assignment (PLAZA 5.0)

Carbohydrate metabolism > sucrose metabolism (10):
CHLRE_06g283400v5, CHLRE_16g652150v5, CHLRE_36g759647v5, CHLRE_04g229700v5, CHLRE_03g175400v5, CHLRE_02g117500v5, CHLRE_01g045550v5, CHLRE_12g510650v5, CHLRE_07g348200v5, CHLRE_16g691888v5

Carbohydrate metabolism > gluconeogenesis (5):
- CHLRE_02g141400v5 (uncharacterized protein)
- CHLRE_10g424750v5 (uncharacterized protein)
- CHLRE_12g510650v5 (uncharacterized protein)
- CHLRE_12g514600v5 (uncharacterized protein)
- CHLRE_17g734548v5 (uncharacterized protein)

Carbohydrate metabolism > fermentation (1):
- CHLRE_03g165700v5 (uncharacterized protein)

Carbohydrate metabolism > plastidial glycolysis (4):
- CHLRE_05g234550v5 (uncharacterized protein)
- CHLRE_06g262900v5 (uncharacterized protein)
- CHLRE_12g513200v5 (uncharacterized protein)
- CHLRE_12g553250v5 (uncharacterized protein)

Carbohydrate metabolism > nucleotide sugar biosynthesis (19):
CHLRE_01g025850v5 CHLRE_02g083800v5 CHLRE_02g107600v5 CHLRE_03g169400v5 CHLRE_03g185300v5 CHLRE_04g214502v5 CHLRE_06g278143v5 CHLRE_06g278185v5 CHLRE_07g345300v5 CHLRE_07g357200v5 CHLRE_08g375500v5 CHLRE_08g379700v5 CHLRE_09g401022v5 CHLRE_12g532450v5 CHLRE_12g560200v5 CHLRE_13g565800v5 CHLRE_14g621751v5 CHLRE_16g672800v5 CHLRE_17g720528v5

Carbohydrate metabolism > starch metabolism (27):
CHLRE_02g095126v5 CHLRE_03g151000v5 CHLRE_03g155001v5 CHLRE_03g181500v5 CHLRE_03g185250v5 CHLRE_03g188250v5 CHLRE_03g207713v5 CHLRE_06g270100v5 CHLRE_06g278210v5 CHLRE_06g282000v5 CHLRE_06g289850v5 CHLRE_07g319300v5 CHLRE_07g319340v5 CHLRE_07g336950v5 CHLRE_08g362450v5 CHLRE_08g363874v5 CHLRE_08g384750v5 CHLRE_08g385500v5 CHLRE_09g387100v5 CHLRE_10g444700v5 CHLRE_11g476650v5 CHLRE_12g486600v5 CHLRE_12g552200v5 CHLRE_13g567950v5 CHLRE_13g579598v5
CHLRE_17g719900v5 CHLRE_17g721500v5

Carbohydrate metabolism > trehalose metabolism (3):
- CHLRE_16g686200v5 (uncharacterized protein)
- CHLRE_12g497750v5 (uncharacterized protein)
- CHLRE_03g195600v5 (uncharacterized protein)

Carbohydrate metabolism > mannose metabolism (3):
- CHLRE_02g147650v5 (uncharacterized protein)
- CHLRE_03g144707v5 (uncharacterized protein)
- CHLRE_17g711200v5 (uncharacterized protein)

Carbohydrate metabolism > galactose metabolism (1):
- CHLRE_17g732300v5 (uncharacterized protein)

Carbohydrate metabolism > ribose metabolism (2):
CHLRE_10g424500v5, CHLRE_12g531150v5

Carbohydrate metabolism > oxidative pentose phosphate pathway (8):
- CHLRE_03g187450v5 (uncharacterized protein)
- CHLRE_02g080200v5 (uncharacterized protein)
- CHLRE_02g116450v5 (uncharacterized protein)
- CHLRE_17g725550v5 (uncharacterized protein)
- CHLRE_01g034400v5 (uncharacterized protein)
- CHLRE_12g526800v5 (uncharacterized protein)
- CHLRE_08g378150v5 (uncharacterized protein)
- CHLRE_08g370650v5 (uncharacterized protein)

Identifier: 3
Child terms with annotated genes: Carbohydrate metabolism > sucrose metabolism (10); Carbohydrate metabolism > gluconeogenesis (5); Carbohydrate metabolism > fermentation (1); Carbohydrate metabolism > plastidial glycolysis (4); Carbohydrate metabolism > nucleotide sugar biosynthesis (19); Carbohydrate metabolism > starch metabolism (27); Carbohydrate metabolism > trehalose metabolism (3); Carbohydrate metabolism > mannose metabolism (3); Carbohydrate metabolism > galactose metabolism (1); Carbohydrate metabolism > ribose metabolism (2); Carbohydrate metabolism > oxidative pentose phosphate pathway (8)
